Pathway: ABC transporters - Saccharomonospora xinjiangensis
KEGG pathway sacc02010
Organism: Saccharomonospora xinjiangensis (Prokaryotes > Bacteria > Actinomycetota > Saccharomonospora)
Genes are placed on KEGG's reference pathway by orthology. The organism may not use every step.
Class: Environmental Information Processing > Membrane transport

Interactions and regulation (reference wiring, genes placed by orthology)
- Orthophosphate is linked to the complex of pstB3 + pstA + pstC + pstS1/pstS2 (relation type not given).
- Lipopolysaccharide is linked to the complex of tagH + tagG (relation type not given).
- Lipo-oligosaccharide is linked to the complex of drrA3 + EYD13_06805 [nodJ]/EYD13_06810 [nodJ] (relation type not given).
- Hemine is linked to the complex of ytrE1 + EYD13_03260 [hrtB] (relation type not given).
- Thiamine is linked to the complex of cysA1 + phnV + thiB (relation type not given).
- Molybdate is linked to the complex of phnT + cysW + modA (relation type not given).
- L-Glutamate is linked to the complex of glnQ1 + gltK + glnM + glnH1/glnH2 (relation type not given).
- Maltose/Maltodextrin is linked to sugC1/sugC2/ugpC (relation type not given).
- Betaine/Choline/L-Proline is linked to the complex of opuCA + opuCB/opuBB + osmF (relation type not given).
- Galactose oligosaccharide/Cyclomaltodextrin/Maltodextrin is linked to the complex of sugC1/sugC2/ugpC + sugB2 + malF + malX (relation type not given).
- L-Valine/L-Leucine/L-Isoleucine is linked to braC (relation type not given).
- Melibiose/Raffinose/Isomaltotriose is linked to sugC1/sugC2/ugpC (relation type not given).
- Mannitol/D-Sorbitol is linked to the complex of sugC1/sugC2/ugpC + ycjP + sugA2 + EYD13_04485 [smoE] (relation type not given).
- D-Methionine is linked to the complex of metN1/metN2 + metP + nlpA (relation type not given).
- Sucrose/Maltose/alpha,alpha-Trehalose is linked to sugC1/sugC2/ugpC (relation type not given).
- alpha,alpha-Trehalose/Maltose is linked to the complex of sugB1/sugB3 + sugA1/sugA3 + lpqY/EYD13_11420 [thuE] (relation type not given).
- Glutathione is linked to the complex of oppC2 + dppB2 + appA (relation type not given).
- Cellobiose is linked to sugC1/sugC2/ugpC (relation type not given).
- alpha-1,5-L-Arabinobiose/alpha-1,5-L-Arabinotriose/alpha-1,5-L-Arabinotetraose is linked to sugC1/sugC2/ugpC (relation type not given).
- Chitobiose is linked to sugC1/sugC2/ugpC (relation type not given).
- Phospholipid is linked to the complex of EYD13_02135 [mlaF] + mlaE1 group (mlaE1, mlaE2, mlaE3, mlaE4) + EYD13_02150 [mlaD] group (EYD13_02150 [mlaD], EYD13_02155 [mlaD], EYD13_02160 [mlaD], EYD13_02165 [mlaD], EYD13_02170 [mlaD], EYD13_02175 [mlaD], EYD13_05060 [mlaD], EYD13_05065 [mlaD], EYD13_05070 [mlaD], EYD13_05075 [mlaD], EYD13_05080 [mlaD], EYD13_05085 [mlaD]) (relation type not given).
- Coelichelin/Fe-enterobactin is linked to the complex of yhfQ/yfiY/EYD13_17710 [desE] + fepD/yfiZ + yusV2/yusV3 + fepG/feuC1 (relation type not given).
- D-Glucose/D-Mannose is linked to sugC1/sugC2/ugpC (relation type not given).
- Adenosine/Inosine/Uridine is linked to the complex of tmpC + EYD13_03045 [nupC] + rbsA1 + EYD13_03040 [nupB] (relation type not given).
- Zinc cation/Manganese/Fe2+ is linked to the complex of fhuC1 + mntB1 + mntB2 + troA (relation type not given).
- AI-2/D-Ribose/D-Xylose is linked to the complex of rbsA2 + rbsC1/rbsC2 + rbsB (relation type not given).

Genes
- modA (EYD13_18945): Molybdate-binding periplasmic protein precursor [K02020]
- cysW (EYD13_18940): Sulfate transport system permease protein CysW [K02018]
- phnT (EYD13_18935): Putative 2-aminoethylphosphonate import ATP-binding protein PhnT [K02017; EC 7.3.2.5]
- thiB (EYD13_17345): Thiamine-binding periplasmic protein precursor [K02064]
- phnV (EYD13_17340): Putative 2-aminoethylphosphonate transport system permease protein PhnV [K02063]
- cysA1 (EYD13_17335): Sulfate/thiosulfate import ATP-binding protein CysA [K02062; EC 7.6.2.15]
- osmF (EYD13_00375): Putative osmoprotectant uptake system substrate-binding protein OsmF precursor [K05845]
- opuCB (EYD13_00360): Glycine betaine/carnitine/choline transport system permease protein OpuCB [K05846]
- opuBB (EYD13_00370): Choline transport system permease protein OpuBB [K05846]
- opuCA (EYD13_00365): Glycine betaine/carnitine/choline transport ATP-binding protein OpuCA [K05847; EC 7.6.2.9]
- sugC1 (EYD13_03650): Trehalose import ATP-binding protein SugC [K10112; EC 7.5.2.-]
- sugC2 (EYD13_09680): Trehalose import ATP-binding protein SugC [K10112; EC 7.5.2.-]
- ugpC (EYD13_19345): sn-glycerol-3-phosphate import ATP-binding protein UgpC [K10112; EC 7.5.2.-]
- malX (EYD13_06370): Maltose/maltodextrin-binding protein precursor [K15770]
- malF (EYD13_06365): Maltose transport system permease protein MalF [K15771]
- sugB2 (EYD13_06360): Trehalose transport system permease protein SugB [K15772]
- EYD13_04485: putative ABC transporter-binding protein precursor [K10227]
- sugA2 (EYD13_04490): Trehalose transport system permease protein SugA [K10228]
- ycjP (EYD13_04495): Inner membrane ABC transporter permease protein YcjP [K10229]
- lpqY (EYD13_03635): Trehalose-binding lipoprotein LpqY precursor [K10236]
- EYD13_11420: putative ABC transporter-binding protein precursor [K10236]
- sugA1 (EYD13_03640): Trehalose transport system permease protein SugA [K10237]
- sugA3 (EYD13_11415): Trehalose transport system permease protein SugA [K10237]
- sugB1 (EYD13_03645): Trehalose transport system permease protein SugB [K10238]
- sugB3 (EYD13_11410): Trehalose transport system permease protein SugB [K10238]
- EYD13_02150: mce related protein [K02067]
- EYD13_02155: mce related protein [K02067]
- EYD13_02160: mce related protein [K02067]
- EYD13_02165: mce related protein [K02067]
- EYD13_02170: mce related protein [K02067]
- EYD13_02175: mce related protein [K02067]
- EYD13_05060: mce related protein [K02067]
- EYD13_05065: mce related protein [K02067]
- EYD13_05070: mce related protein [K02067]
- EYD13_05075: mce related protein [K02067]
- EYD13_05080: mce related protein [K02067]
- EYD13_05085: mce related protein [K02067]
- mlaE1 (EYD13_02140): putative phospholipid ABC transporter permease protein MlaE [K02066]
- mlaE2 (EYD13_02145): putative phospholipid ABC transporter permease protein MlaE [K02066]
- mlaE3 (EYD13_05090): putative phospholipid ABC transporter permease protein MlaE [K02066]
- mlaE4 (EYD13_05095): putative phospholipid ABC transporter permease protein MlaE [K02066]
- EYD13_02135: putative ABC transporter ATP-binding protein [K02065]
- tmpC (EYD13_03030): Membrane lipoprotein TmpC precursor [K07335]
- EYD13_03040: beta-methylgalactoside transporter inner membrane component [K23535]
- EYD13_03045: Branched-chain amino acid transport system / permease component [K23536]
- rbsA1 (EYD13_03035): Ribose import ATP-binding protein RbsA [K23537]
- rbsB (EYD13_06735): D-ribose-binding periplasmic protein precursor [K10439]
- rbsC1 (EYD13_06725): Ribose transport system permease protein RbsC [K10440]
- rbsC2 (EYD13_06730): Ribose transport system permease protein RbsC [K10440]
- rbsA2 (EYD13_06715): Ribose import ATP-binding protein RbsA [K10441; EC 7.5.2.7]
- pstS1 (EYD13_19195): Phosphate-binding protein PstS 1 precursor [K02040]
- pstS2 (EYD13_20930): Phosphate-binding protein PstS 3 precursor [K02040]
- pstC (EYD13_20935): Phosphate transport system permease protein PstC [K02037]
- pstA (EYD13_20940): Phosphate transport system permease protein PstA [K02038]
- pstB3 (EYD13_20945): Phosphate import ATP-binding protein PstB 3 [K02036; EC 7.3.2.1]
- glnH1 (EYD13_04270): ABC transporter glutamine-binding protein GlnH precursor [K10005]
- glnH2 (EYD13_15175): ABC transporter glutamine-binding protein GlnH precursor [K10005]
- glnM (EYD13_15180): putative glutamine ABC transporter permease protein GlnM [K10006]
- gltK (EYD13_15185): Glutamate/aspartate transport system permease protein GltK [K10007]
- glnQ1 (EYD13_15170): Glutamine transport ATP-binding protein GlnQ [K10008; EC 7.4.2.1]
- braC (EYD13_16080): Leucine-, isoleucine-, valine-, threonine-, and alanine-binding protein precursor [K01999]
- nlpA (EYD13_13110): Lipoprotein 28 precursor [K02073]
- metP (EYD13_13120): Methionine import system permease protein MetP [K02072]
- metN1 (EYD13_13115): Methionine import ATP-binding protein MetN 2 [K02071]
- metN2 (EYD13_18070): Methionine import ATP-binding protein MetN [K02071]
- appA (EYD13_17280): Oligopeptide-binding protein AppA precursor [K13889]
- dppB2 (EYD13_17275): Dipeptide transport system permease protein DppB [K13890]
- oppC2 (EYD13_17270): Oligopeptide transport system permease protein OppC [K13891]
- EYD13_17710: Periplasmic binding protein [K25287]
- yhfQ (EYD13_01440): Putative ABC transporter substrate-binding lipoprotein YhfQ precursor [K25286]
- yfiY (EYD13_15910): putative siderophore-binding lipoprotein YfiY precursor [K25286]
- fepD (EYD13_01480): Ferric enterobactin transport system permease protein FepD [K23186]
- yfiZ (EYD13_15915): putative siderophore transport system permease protein YfiZ precursor [K23186]
- fepG (EYD13_01485): Ferric enterobactin transport system permease protein FepG [K23187]
- feuC1 (EYD13_15920): Iron-uptake system permease protein FeuC [K23187]
- yusV2 (EYD13_01490): putative siderophore transport system ATP-binding protein YusV [K23188; EC 7.2.2.17, 7.2.2.-]
- yusV3 (EYD13_15925): putative siderophore transport system ATP-binding protein YusV [K23188; EC 7.2.2.17, 7.2.2.-]
- troA (EYD13_01925): Periplasmic zinc-binding protein TroA precursor [K11707]
- mntB2 (EYD13_01915): Manganese transport system membrane protein MntB [K11708]
- mntB1 (EYD13_01910): Manganese transport system membrane protein MntB [K11709]
- fhuC1 (EYD13_01920): Iron(3+)-hydroxamate import ATP-binding protein FhuC [K11710; EC 7.2.2.5]
- tagG (EYD13_00860): Teichoic acid translocation permease protein TagG [K09690]
- tagH (EYD13_00855): Teichoic acids export ATP-binding protein TagH [K09691; EC 7.5.2.14]
- EYD13_06805: ABC-2 type transporter [K09694]
- EYD13_06810: ABC-2 type transporter [K09694]
- drrA3 (EYD13_06800): Daunorubicin/doxorubicin resistance ATP-binding protein DrrA [K09695]
- EYD13_03260: FtsX-like permease family protein [K09813]
- ytrE1 (EYD13_03265): ABC transporter ATP-binding protein YtrE [K09814; EC 7.6.2.-]
- ftsX (EYD13_04215): Cell division protein FtsX [K09811]
- ftsE (EYD13_04210): Cell division ATP-binding protein FtsE [K09812]
- cydD (EYD13_00610): ATP-binding/permease protein CydD [K16014]
